FAD biosynthesis in Candidatus Methylomirabilis limnetica

Class: Cofactor biosynthesis. Proteins placed by automatic annotation (unreviewed entries).

Sub-pathway: FAD from FMN
Step 1 of 1: FAD synthase (EC 2.7.7.2); riboflavin kinase (EC 2.7.1.26). Genes: CLG94_07885 (A0A2T4TX33)
  FMN + ATP + H(+) = FAD + diphosphate [RHEA:17237]
  riboflavin + ATP = FMN + ADP + H(+) [RHEA:14357]
